Fatty acid biosynthesis in Mannheimia pernigra

Class: Lipid metabolism. Proteins placed by automatic annotation (unreviewed entries).

Member: enoyl-[acyl-carrier-protein] reductase (NADH) (EC 1.3.1.9). Genes: HV559_07340 (A0A7H8UWB3)
  a 2,3-saturated acyl-[ACP] + NAD(+) = a (2E)-enoyl-[ACP] + NADH + H(+) [RHEA:10240]
Member: beta-ketoacyl-[acyl-carrier-protein] synthase III (EC 2.3.1.180). Genes: fabH (HV559_03615, A0A7H8UT69)
  malonyl-[ACP] + acetyl-CoA + H(+) = 3-oxobutanoyl-[ACP] + CO2 + CoA [RHEA:12080]
Member: 3-hydroxyacyl-[acyl-carrier-protein] dehydratase (EC 4.2.1.59); trans-2-decenoyl-[acyl-carrier-protein] isomerase (EC 5.3.3.14). Genes: fabA (HV559_03015, A0A7D5E074)
  a (3R)-hydroxyacyl-[ACP] = a (2E)-enoyl-[ACP] + H2O [RHEA:13097]
  (3R)-hydroxydecanoyl-[ACP] = (2E)-decenoyl-[ACP] + H2O [RHEA:41860]
  (2E)-decenoyl-[ACP] = (3Z)-decenoyl-[ACP] [RHEA:23568]
Member: 3-oxoacyl-[acyl-carrier-protein] reductase (EC 1.1.1.100). Genes: fabG (HV559_00720, A0A7H8UVT7)
  a (3R)-hydroxyacyl-[ACP] + NADP(+) = a 3-oxoacyl-[ACP] + NADPH + H(+) [RHEA:17397]
Member: beta-ketoacyl-[acyl-carrier-protein] synthase I (EC 2.3.1.41). Genes: fabB (HV559_04780, A0A7D5HSF5)
  a fatty acyl-[ACP] + malonyl-[ACP] + H(+) = a 3-oxoacyl-[ACP] + holo-[ACP] + CO2 [RHEA:22836]
  (3Z)-decenoyl-[ACP] + malonyl-[ACP] + H(+) = 3-oxo-(5Z)-dodecenoyl-[ACP] + holo-[ACP] + CO2 [RHEA:54940]
Other members. Genes: HV559_02730 (A0A7D5IDD5), acpP (HV559_03665, A0A7H8UT59)
